Organism: Solanum tuberosum
Source: MapMan bin assignment (Mercator4 v7, UniTato)

Genes assigned to this bin (1):
- Soltu.DM.05G023190

MapMan bin: 15 > 6 > 1 > 1 > 4
Identifier: 15.6.1.1.4
Parent bin: RNA processing > RNA pseudouridylation > stand-alone pseudouridine synthase activities > TruA-type tRNA pseudouridine synthase activities
